Ramicandelaber brevisporus CBS 109374 v1 (Rambr1)

Carbohydrate-active enzymes of this genome, by CAZy family (JGI protein ids).
Taxonomy ID: 304332
Lineage: cellular organisms; Eukaryota; Opisthokonta; Fungi; Fungi incertae sedis; Kickxellomycota; Kickxellomycotina; Kickxellomycotina incertae sedis; Ramicandelaberales; Ramicandelaberaceae; Ramicandelaber
PMID: 36037379
Glycoside Hydrolases (GH) in 65 proteins; GlycosylTransferases (GT) in 53 proteins; Polysaccharide Lyases (PL) in 1 proteins; Carbohydrate Esterases (CE) in 2 proteins; Auxiliary Activitys (AA) in 15 proteins; Carbohydrate-Binding Modules (CBM) in 9 proteins

GH5 (9): 168790; 105036; 162136; 38619; 158399; 163434; 159921; 109434; 174376
GH13+GH133 (1): 163652
GH15 (1): 162104
GH16 (7): 181911; 108560; 159811; 111962; 163876; 146495; 92765
GH18 (14): 120730; 106786; 153649; 139026; 166593; 104084; 160238; 121459; 161024; 161613; 128918; 173329; 160713; 110292
GH20 (1): 43876
GH24 (2): 173377; 173375
GH25 (3): 167217; 127971; 175373
GH31 (1): 56104
GH35 (1): 162832
GH37 (4): 167851; 125742; 108288; 127455
GH38 (3): 3435; 163155; 139750
GH46 (2): 172715; 165772
GH47 (5): 167940; 165865; 168028; 146969; 134731
GH63 (1): 151975
GH72+CBM43 (1): 103235
GH81 (3): 160796; 171147; 173550
GHnc (2): 155952; 105655
GT1 (2): 161440; 119952
GT2 (11): 118167; 118094; 162363; 104402; 116487; 129953; 112543; 163068; 114629; 131445; 160017
GT4 (5): 178626; 175244; 167745; 154979; 165527
GT8 (1): 118374
GT15 (6): 111673; 172004; 125090; 118450; 163956; 124894
GT20 (3): 109459; 167882; 121901
GT21 (1): 110401
GT22 (3): 161465; 160655; 2334
GT24 (1): 164697
GT33 (1): 161377
GT35 (1): 117603
GT39 (6): 49446; 129605; 92771; 163578; 162504; 160957
GT41 (1): 124806
GT48 (1): 169682
GT50 (1): 163711
GT57 (2): 121868; 167159
GT59 (1): 144905
GT66 (1): 163505
GT76 (1): 149242
GTnc (4): 163229; 14416; 160875; 126529
PL38 (1): 109251
CE9 (2): 163905; 121420
AA3 (7): 163667; 163829; 128558; 108155; 160169; 103713; 128560
AA6 (4): 106502; 63092; 24185; 79477
AA11 (4): 58653; 164630; 119576; 113835
CBM18 (1): 164888
CBM18+GH16 (2): 171001; 175890
CBM21 (2): 164779; 35223
CBM48 (2): 26161; 26328
CBM48+GH13 (1): 160074